MapMan bin: Protein biosynthesis > translation initiation > Pre-Initiation Complex (PIC) module > eIF2 Met-tRNA binding factor activity > eIF2 Met-tRNA binding factor complex
Species: Glycine max
Database: MapMan bin assignment (PLAZA 5.0)
Identifier: 17.4.1.2.1
Parent bin: Protein biosynthesis > translation initiation > Pre-Initiation Complex (PIC) module > eIF2 Met-tRNA binding factor activity
Child terms with annotated genes: Protein biosynthesis > translation initiation > Pre-Initiation Complex (PIC) module > eIF2 Met-tRNA binding factor activity > eIF2 Met-tRNA binding factor complex > component eIF2-alpha (2); Protein biosynthesis > translation initiation > Pre-Initiation Complex (PIC) module > eIF2 Met-tRNA binding factor activity > eIF2 Met-tRNA binding factor complex > component eIF2-beta (2); Protein biosynthesis > translation initiation > Pre-Initiation Complex (PIC) module > eIF2 Met-tRNA binding factor activity > eIF2 Met-tRNA binding factor complex > component eIF2-gamma (2)

Protein biosynthesis > translation initiation > Pre-Initiation Complex (PIC) module > eIF2 Met-tRNA binding factor activity > eIF2 Met-tRNA binding factor complex > component eIF2-alpha (2):
- LOC100805950 (eukaryotic translation initiation factor 2 subunit alpha homolog)
- LOC100815696 (eukaryotic translation initiation factor 2 subunit alpha-like)

Protein biosynthesis > translation initiation > Pre-Initiation Complex (PIC) module > eIF2 Met-tRNA binding factor activity > eIF2 Met-tRNA binding factor complex > component eIF2-beta (2):
- LOC100775688 (eukaryotic translation initiation factor 2 subunit beta)
- LOC100783618 (eukaryotic translation initiation factor 2 subunit beta)

Protein biosynthesis > translation initiation > Pre-Initiation Complex (PIC) module > eIF2 Met-tRNA binding factor activity > eIF2 Met-tRNA binding factor complex > component eIF2-gamma (2):
LOC100805852 LOC100784099
